Organism: Gallus gallus

Inferred computationally, by protein orthology, from the curated human pathway; names of forms and residue numbers follow that pathway's proteins.

Steps in order, forming a cycle whose starting point here is arbitrary:

(1) PDH E1 decarboxylates PYR, transferring acetyl to DLAT
H+ + Lipo-K259-DLAT + PYR => AcetyllipoH2-K132,K259-DLAT + CO2
Takes place in: mitochondrial matrix
Catalyst: PDH complex, pyruvate dehydrogenase (acetyl-transferring) activity (active unit: PDH E1) (EC 1.2.4.1)
Negative regulators: p-lipo-PDH
Where:
  Lipo-K259-DLAT: with N6-lipoyl-L-lysine at 259
  PYR = pyruvate
  AcetyllipoH2-K132,K259-DLAT: with N6-lipoyl-L-lysine at 132, N6-lipoyl-L-lysine at 259
  PDH complex = complex of 20 lipo-K132,K259-DLAT trimer, 22 PDH E1, 12 PDHX, 6 DLD dimer:2xFAD
  lipo-K132,K259-DLAT trimer = complex of 3 Lipo-K259-DLAT
  PDH E1 = complex of 2 TDP, 2 Mg2+, 2 PDHB, 2 PDHA2, 2 K+
  TDP = thiamine(1+) diphosphate(3-)
  DLD dimer:2xFAD = complex of 2 DLD, 2 FAD
  p-lipo-PDH = complex of phosphorylated pyruvate dehydrogenase E1 complex, 20 lipo-K132,K259-DLAT trimer, 21 PDH E1, 6 aKADH E3 dimer, 12 PDHX
  phosphorylated pyruvate dehydrogenase E1 complex = complex of 2 TDP, PDH E1
  aKADH E3 dimer = complex of 2 DLD:FAD
  DLD:FAD = complex of DLD, FAD
PMID: 12651851, 21908116
Follows, from another pathway: FAHD1 dimer hydrolyses OA to PYR; ME2 tetramer decarboxylates MAL to PYR; ME3 tetramer decarboxylates MAL to PYR; PDP1,2 dephosphorylate p-lipo-PDH
Leads to: step 2

(2) DLAT trimer transfers acetyl to CoA
CoA + AcetyllipoH2-K132,K259-DLAT => Ac-CoA + LipoH2-K259-DLAT
Takes place in: mitochondrial matrix
Catalyst: PDH complex, dihydrolipoyllysine-residue acetyltransferase activity (active unit: Lipo-K259-DLAT) (EC 2.3.1.12)
Negative regulators: DLAT
Where:
  CoA = coenzyme A(4-)
  Ac-CoA = acetyl-CoA(4-)
  LipoH2-K259-DLAT: with N6-lipoyl-L-lysine at 259
PMID: 3174635, 9045657, 16049940
Follows, from another pathway: PDP1,2 dephosphorylate p-lipo-PDH
Leads to: step 3
Leads on, in another pathway, to: PDK isozymes phosphorylate PDHC subunit E1

(3) DLD dimer dehydrogenates dihydrolipoyl
NAD + LipoH2-K259-DLAT => NADH + H+ + Lipo-K259-DLAT
Takes place in: mitochondrial matrix
Catalyst: PDH complex, dihydrolipoyl dehydrogenase (NADH) activity (active unit: DLD dimer:2xFAD) (EC 1.8.1.4)
PMID: 15946682, 37701333, 26456061, 28579060
Follows, from another pathway: PDP1,2 dephosphorylate p-lipo-PDH
Leads to: step 1
Leads on, in another pathway, to: SIRT4 cleaves lipoyl from DLAT

Genes (5): DLAT, DLD, PDHA2, PDHB, PDHX

Name of the pathway: PDH complex synthesizes acetyl-CoA from PYR
Reactome R-GGA-9861559; GO: pyruvate decarboxylation to acetyl-CoA (GO:0006086)

Part of: Pyruvate metabolism

PMID: 15946682, 11752427, 10679936, 16049940, 33092611, 14638692, 15138885, 21908116, 2188967, 20361979